A KEGG organism pathway
Organism: Elusimicrobium minutum (Prokaryotes > Bacteria > Elusimicrobiota > Elusimicrobium)
Genes are placed on KEGG's reference pathway by orthology. The organism may not use every step.

Reaction sequence 1 (genes listed for only part of it):
1. D-Glucose 1-phosphate => dTDP-glucose. dTTP + D-Glucose 1-phosphate <=> Diphosphate + dTDP-glucose (R02328, EC 2.7.7.24). Catalysed by glucose-1-phosphate thymidylyltransferase: Emin_0865.
2. dTDP-glucose => dTDP-4-oxo-6-deoxy-D-glucose. dTDP-glucose <=> dTDP-4-oxo-6-deoxy-D-glucose + H2O (R06513, EC 4.2.1.46). Catalysed by dTDP-glucose 4,6-dehydratase: Emin_0861.
3. dTDP-4-oxo-6-deoxy-D-glucose <=> dTDP-4-dehydro-beta-L-rhamnose (R06514, EC 5.1.3.13). Catalysed by dTDP-4-dehydrorhamnose 3,5-epimerase: Emin_0864.
4. dTDP-4-dehydro-beta-L-rhamnose => dTDP-L-rhamnose. Reaction R02777. No gene is listed for this step.

Further reactions:
- D-Glucose 1-phosphate <=> D-Glucose 6-phosphate (R08639, EC 5.4.2.2). Catalysed by phosphoglucomutase: Emin_1269.
- D-Glucose => D-Glucose 6-phosphate. ATP + D-Glucose <=> ADP + D-Glucose 6-phosphate (R00299, EC 2.7.1.2). Catalysed by glucokinase: Emin_0160.

Name of this pathway: Streptomycin biosynthesis - Elusimicrobium minutum
KEGG pathway emi00521
Class: Metabolism > Biosynthesis of other secondary metabolites
